Pathway: Antifolate resistance - Miniopterus natalensis (Natal long-fingered bat)
KEGG pathway mna01523
Organism: Miniopterus natalensis (Natal long-fingered bat) (Eukaryotes > Animals > Mammals > Chiroptera)
Genes are placed on KEGG's reference pathway by orthology. The organism may not use every step.
Class: Human Diseases > Drug resistance: antineoplastic

## Interactions and regulation (reference wiring, genes placed by orthology)
Key: -> activation, -| inhibition, => induced expression, =| repressed expression, --- binding, -+- dissociation, ..> indirect effect, -/- lost interaction, ... state change.
Talotrexin ammonium (USAN) -| DHFR/107543707 [DHFR]
Trimetrexate (USAN/INN) -| DHFR/107543707 [DHFR]
CHUK/IKBKB/IKBKG -> NFKB1/RELA (indirect effect)
NFKB1/RELA => TNF; IL1B; IL6

## Genes
DHFR (107535063): dihydrofolate reductase [K00287; EC 1.5.1.3]
107543707: dihydrofolate reductase isoform X1 [K00287; EC 1.5.1.3]
MTR (107527194): methionine synthase isoform X1 [K00548; EC 2.1.1.13]
SHMT1 (107524528): serine hydroxymethyltransferase, cytosolic isoform X1 [K00600; EC 2.1.2.1]
SHMT2 (107546144): serine hydroxymethyltransferase, mitochondrial isoform X1 [K00600; EC 2.1.2.1]
ATIC (107524736): bifunctional purine biosynthesis protein PURH [K00602; EC 2.1.2.3, 3.5.4.10]
GGH (107526439): gamma-glutamyl hydrolase [K01307; EC 3.4.19.9]
FPGS (107535517): folylpolyglutamate synthase, mitochondrial [K01930; EC 6.3.2.17]
NFKB1 (107545508): nuclear factor NF-kappa-B p105 subunit isoform X1 [K02580]
TNF (107538974): tumor necrosis factor [K03156]
CHUK (107542599): inhibitor of nuclear factor kappa-B kinase subunit alpha isoform X1 [K04467; EC 2.7.11.10]
IL1B (107528631): interleukin-1 beta [K04519]
RELA (107533544): transcription factor p65 [K04735]
IL6 (107540295): interleukin-6 [K05405]
ABCC1 (107524383): multidrug resistance-associated protein 1 [K05665; EC 7.6.2.3]
ABCC2 (107542545): ATP-binding cassette, subfamily C (CFTR/MRP), member 2 [K05666]
ABCC3 (107529817): ATP-binding cassette, subfamily C (CFTR/MRP), member 3 [K05667]
ABCC5 (107541102): ATP-binding cassette, subfamily C (CFTR/MRP), member 5 [K05668]
ABCC4 (107545900): ATP-binding cassette, subfamily C (CFTR/MRP), member 4 [K05673]
107529729: ATP-binding cassette sub-family G member 2-like [K05681]
107537115: ATP-binding cassette sub-family G member 2-like [K05681]
107537159: ATP-binding cassette sub-family G member 2 [K05681]
IKBKB (107523913): inhibitor of nuclear factor kappa-B kinase subunit beta isoform X1 [K07209; EC 2.7.11.10]
IKBKG (107544156): NF-kappa-B essential modulator [K07210]
GART (107537466): trifunctional purine biosynthetic protein adenosine-3 isoform X1 [K11787; EC 6.3.4.13, 2.1.2.2, 6.3.3.1]
IZUMO1R (107532360): sperm-egg fusion protein Juno [K13649]
107533671: folate receptor beta-like [K13649]
FOLR3 (107541157): folate receptor gamma [K13649]
107541158: folate receptor alpha-like [K13649]
SLC19A1 (107543059): solute carrier family 19 (folate transporter), member 1 [K14609]
SLC46A1 (107528773): MFS transporter, PCFT/HCP family, solute carrier family 46 (folate transporter), member 1 [K14613]
MTHFR (107531557): methylenetetrahydrofolate reductase [K25004; EC 1.5.1.53]
